Organism: Chlamydomonas reinhardtii
Source: MapMan bin assignment (PLAZA 5.0)

Genes assigned to this bin (1):
- CHLRE_17g719000v5 (uncharacterized protein)

MapMan bin: RNA processing > pre-mRNA splicing > spliceosome assembly and disassembly > RNA helicase activities > RNA helicase (Sub2)
Identifier: 16.2.7.1.1
Parent bin: RNA processing > pre-mRNA splicing > spliceosome assembly and disassembly > RNA helicase activities
